chlorophyll cycle

Organism: Zea mays
Source: MaizeCyc Gramene table (computationally predicted pathway/genome database)

Reactions in order:
1. chlorophyllide b + phytyl diphosphate + 2 H+ => chlorophyll b + diphosphate (EC 2.5.1.62; RXN-7674)
   no enzyme is linked to this step in the database
   follows step 7
2. chlorophyll b + NAD(P)H => 71-hydroxychlorophyll a + NAD(P)+ (EC 1.1.1.294; RXN-7678)
   enzyme: Chlorophyll(ide) b reductase, encoded by GBWI-65004
   enzyme: Glutamate 5-kinase, encoded by GBWI-73151
3. 71-hydroxychlorophyll a + 2 reduced ferredoxin [iron-sulfur] cluster + 2 H+ => chlorophyll a + 2 oxidized ferredoxin [iron-sulfur] cluster + H2O (EC 1.17.7.2; RXN-7679)
   no enzyme is linked to this step in the database
4. chlorophyll a + diphosphate => chlorophyllide a + phytyl diphosphate + H+ (EC 2.5.1.62; RXN1F-66)
   enzyme: Chlorophyll synthase, encoded by GBWI-63210
5. chlorophyllide a + dioxygen + NADPH + H+ => 71-hydroxychlorophyllide a + H2O + NADP+ (EC 1.13.12.14; RXN-7676)
   enzyme: Chlorophyllide-a oxygenase, encoded by GBWI-56923, GBWI-75125
6. 71-hydroxychlorophyllide a + dioxygen + NADPH + H+ => 71-dihydroxychlorophyllide a + H2O + NADP+ (EC 1.13.12.14; RXN-7677)
   enzyme: Chlorophyllide-a oxygenase, encoded by GBWI-56923, GBWI-75125
7. 71-dihydroxychlorophyllide a => chlorophyllide b + H2O (RXN-18400; spontaneous)

Genes (5): GBWI-65004, GBWI-73151, GBWI-63210, GBWI-56923, GBWI-75125

Identifier: PWY-5068
Synonyms: chlorophyll b biosynthesis
Pathway class: Chlorophyll a Biosynthesis
Linked pathways: chlorophyll a -> chlorophyll a degradation; phytyl diphosphate -> phytyl diphosphate biosynthesis; chlorophyllide a -> chlorophyllide a biosynthesis I
Evidence in the reference record: computational
References: PMID 9770552

Summary (from the reference record of this pathway):
General Information: Chlorophyll a (Chla) and chlorophyll b (Chlb) are the light harvesting pigments that function to capture photons and transfer them to the reaction centers. Chla and Chlb share the same structure except for the side chain at C-7 which is a methyl group in Chla and a formyl group in Chlb. Whereas the biosynthesis of Chla has been widely reported (see chlorophyll a biosynthesis I and chlorophyll a biosynthesis II), that of Chlb has been more elusive. Although it has long been known that Chla appears before Chlb when chlorophyll synthesis begins, little was known of the formation of the formyl group of Chlb. The discovery of the chlorophyllide a oxidase (CAO) showed that this enzyme was sufficient for the transition of a- to b-type chlorophyll pigments [PMID 10758481, 10468639]. The subsequent reduction of Chlb, back to Chla (and its hydrolysis to chlorophyllide a) suggested the existence of a cyclic pathway for chlorophylls interconversion [PMID 8576141, 16228557].
